Organism: Aquilegia oxysepala
Source: MapMan bin assignment (PLAZA 5.0)

Genes assigned to this bin (1):
- Aqoxy6G02173

MapMan bin: Cell cycle organisation > DNA replication > elongation > DNA polymerase delta complex > component POLD4
Identifier: 13.2.3.2.4
Parent bin: Cell cycle organisation > DNA replication > elongation > DNA polymerase delta complex
